# Bacterial secretion system - Engelhardtia mirabilis
KEGG pathway pbap03070
Organism: Engelhardtia mirabilis (Prokaryotes > Bacteria > Planctomycetota > Engelhardtia)
Projected from a reference pathway through KEGG orthologs, so not all of it need apply to this organism.
Only part of this genome's gene assignments is listed here.
Class: Environmental Information Processing > Membrane transport

Gram-negative bacteria secrete a wide range of proteins whose functions include biogenesis of organelles, such as pilli and flagella, nutrient acquisition, virulence, and efflux of drugs and other toxins. Six distinct secretion systems have been shown to mediate protein export through the inner and outer membranes of Gram-negative bacteria. These pathways are highly conserved throughout the Gram-negative bacterial species. In Gram-positive bacteria, secreted proteins are commonly translocated across the single membrane by the Sec pathway or the two-arginine (Tat) pathway.

Genes:
gspD (Pla133_22740): general secretion pathway protein D [K02453]
epsE_2 (Pla133_22730): general secretion pathway protein E [K02454; EC 7.4.2.8]
epsF_2 (Pla133_22720): general secretion pathway protein F [K02455]
Pla133_06400: general secretion pathway protein G [K02456]
epsG_1 (Pla133_22710): general secretion pathway protein G [K02456]
secY (Pla133_39270): preprotein translocase subunit SecY [K03076]
ffh (Pla133_30510): signal recognition particle subunit SRP54 [K03106; EC 3.6.5.4]
ftsY (Pla133_41580): fused signal recognition particle receptor [K03110]
tatAy (Pla133_22580): sec-independent protein translocase protein TatA [K03116]
tatC2 (Pla133_37360): sec-independent protein translocase protein TatC [K03118]
yidC (Pla133_21420): YidC/Oxa1 family membrane protein insertase [K03217]
tolC (Pla133_26520): outer membrane protein [K12340]
